One subsystem of AGORA2 Longicatena caecimuris DSM 29481, a genome-scale metabolic model of Longicatena caecimuris DSM 29481, version 2.01: 11 reactions and 9 genes.
Reactions are grouped by the subsystem they have in other AGORA2 strains.

1. NAD Kinase, EC 2.7.1.23
   ATP + NAD+ -> ADP + H+ + NADP+  (cytoplasm)
   Genes: Longicatena_caecimuris_DSM_29481__.RAST.CDS.720
   Rhea 18632; KEGG R00104; MetaNetX MNXR101882

2. NAD kinase (dTTP), EC 2.7.1.23
   dTTP + NAD+ -> dTDP + H+ + NADP+  (cytoplasm)
   Genes: Longicatena_caecimuris_DSM_29481__.RAST.CDS.720
   MetaNetX MNXR94325

3. Purine-Nucleoside Phosphorylase, EC 2.4.2.-, 2.4.2.1
   phosphate + N-Ribosylnicotinamide <-> H+ + Nicotinamide + alpha-D-Ribose 1-phosphate  (cytoplasm)
   Genes: Longicatena_caecimuris_DSM_29481__.RAST.CDS.1111 or Longicatena_caecimuris_DSM_29481__.RAST.CDS.2453 or Longicatena_caecimuris_DSM_29481__.RAST.CDS.1546
   KEGG R02294; MetaNetX MNXR103048

4. nicotinamidase, EC 3.5.1.19
   H2O + Nicotinamide -> Nicotinate + Ammonium  (cytoplasm)
   Genes: Longicatena_caecimuris_DSM_29481__.RAST.CDS.1595
   MetaNetX MNXR83458

5. NAPRTase, EC 2.4.2.11
   H+ + Nicotinate + 5-Phospho-alpha-D-ribose 1-diphosphate -> Nicotinate D-ribonucleotide + Diphosphate  (cytoplasm)
   Genes: Longicatena_caecimuris_DSM_29481__.RAST.CDS.1594
   MetaNetX MNXR101910

6. Nicotinate-Nucleotide Adenylyltransferase, EC 2.7.7.1, 2.7.7.18
   ATP + H+ + Nicotinate D-ribonucleotide -> Deamino-NAD+ + Diphosphate  (cytoplasm)
   Genes: Longicatena_caecimuris_DSM_29481__.RAST.CDS.1809
   Rhea 22863; KEGG R03005; MetaNetX MNXR101978

7. NAD synthase (nh3), EC 6.3.1.5, 6.3.5.1
   ATP + Deamino-NAD+ + Ammonium -> AMP + H+ + NAD+ + Diphosphate  (cytoplasm)
   Genes: Longicatena_caecimuris_DSM_29481__.RAST.CDS.934
   Rhea 21191; KEGG R00189; MetaNetX MNXR101897

8. NAD Synthase (Glutamine-Hydrolysing), EC 6.3.5.1
   ATP + Deamino-NAD+ + L-glutamine + H2O -> AMP + L-glutamate + H+ + NAD+ + Diphosphate  (cytoplasm)
   Genes: Longicatena_caecimuris_DSM_29481__.RAST.CDS.934
   Rhea 24387; KEGG R00257; MetaNetX MNXR97678

9. Nicotinate-nucleotide dimethylbenzimidazole phosphoribosyltransferase, EC 2.4.2.21
   5,6-Dimethylbenzimidazole + Nicotinate D-ribonucleotide -> N1-(5-Phospho-alpha-D-ribosyl)-5,6-dimethylbenzimidazole + H+ + Nicotinate  (cytoplasm)
   MetaNetX MNXR3837

10. nucleotide phosphatase, EC 2.4.2.1
   H+ + Nicotinate + alpha-D-Ribose 1-phosphate <-> Nicotinate D-ribonucleoside + phosphate  (cytoplasm)
   Genes: Longicatena_caecimuris_DSM_29481__.RAST.CDS.1546 or Longicatena_caecimuris_DSM_29481__.RAST.CDS.2453 or Longicatena_caecimuris_DSM_29481__.RAST.CDS.1111
   MetaNetX MNXR3856

11. Nicotinate D-Ribonucleotide Phosphohydrolase, EC 3.1.3.-, 3.1.3.5
   H2O + Nicotinate D-ribonucleotide -> Nicotinate D-ribonucleoside + phosphate  (cytoplasm)
   Genes: Longicatena_caecimuris_DSM_29481__.RAST.CDS.184
   Rhea 30938; KEGG R03346; MetaNetX MNXR102027

Subsystem: NAD metabolism